Tricarboxylic acid cycle in Eubacterium oxidoreducens

Class: Carbohydrate metabolism. Proteins placed by automatic annotation (unreviewed entries).

Sub-pathway: isocitrate from oxaloacetate
Step 1 of 2: citrate synthase (unknown stereospecificity) (EC 2.3.3.16); citrate (Si)-synthase (EC 2.3.3.1). Genes: SAMN02910417_00424 (A0A1G6ACG4), SAMN02910417_00626 (A0A1G6AKF7)
  oxaloacetate + acetyl-CoA + H2O = citrate + CoA + H(+) [RHEA:16845]

Not placed at a step:
Other members. Genes: SAMN02910417_02167 (A0A1G6C872)
